Organism: Corallococcus sicarius. Proteins placed by automatic annotation (unreviewed entries).

Sub-pathway: protein N(6)-(lipoyl)lysine from lipoate
Step 1 of 2: lipoate--protein ligase (EC 6.3.1.20). Genes: D7X12_08740 (A0A3A8NSF9)
  L-lysyl-[lipoyl-carrier protein] + (R)-lipoate + ATP = N(6)-[(R)-lipoyl]-L-lysyl-[lipoyl-carrier protein] + AMP + diphosphate + H(+) [RHEA:49288]

Pathway: protein lipoylation via exogenous pathway (protein modification) in Corallococcus sicarius.
